Pathway: Base excision repair - Gordonia rubripertincta
KEGG pathway gru03410
Organism: Gordonia rubripertincta (Prokaryotes > Bacteria > Actinomycetota > Gordonia)
The steps and any description are KEGG's general ones. This genome's genes are matched to them by orthology.
Class: Genetic Information Processing > Replication and repair

[Genes]
- pdg (GCWB2_02520): Ultraviolet N-glycosylase/AP lyase [K10773; EC 3.2.2.-, 4.2.99.18]
- ung (GCWB2_16685): Uracil-DNA glycosylase [K03648; EC 3.2.2.27]
- mutY (GCWB2_04530): A/G-specific adenine glycosylase [K03575; EC 3.2.2.31]
- GCWB2_06610: 3-methyladenine DNA glycosylase [K03652; EC 3.2.2.21]
- fpg1 (GCWB2_06740): putative formamidopyrimidine-DNA glycosylase-like protein [K10563; EC 3.2.2.23, 4.2.99.18]
- fpg2 (GCWB2_14965): Formamidopyrimidine-DNA glycosylase 1 [K10563; EC 3.2.2.23, 4.2.99.18]
- nei1 (GCWB2_08835): Endonuclease 8 [K05522; EC 3.2.2.-, 4.2.99.18]
- nei2 (GCWB2_15135): Endonuclease 8 1 [K05522; EC 3.2.2.-, 4.2.99.18]
- alkA (GCWB2_17650): DNA-3-methyladenine glycosylase 2 [K13529; EC 3.2.2.21]
- tag (GCWB2_20470): DNA-3-methyladenine glycosylase 1 [K01246; EC 3.2.2.20]
- mug (GCWB2_10655): G/U mismatch-specific DNA glycosylase [K03649; EC 3.2.2.28]
- GCWB2_01645: Uracil DNA glycosylase superfamily protein [K21929; EC 3.2.2.27]
- exoA1 (GCWB2_01175): Exodeoxyribonuclease [K01142; EC 3.1.11.2]
- xthA2 (GCWB2_19290): Exodeoxyribonuclease III [K01142; EC 3.1.11.2]
- xthA1 (GCWB2_03015): Exodeoxyribonuclease III [K01142; EC 3.1.11.2]
- exoA2 (GCWB2_08655): Exodeoxyribonuclease [K01142; EC 3.1.11.2]
- end (GCWB2_22005): putative endonuclease 4 [K01151; EC 3.1.21.2]
- polA (GCWB2_10105): DNA polymerase I [K02335; EC 2.7.7.7]
- ligA (GCWB2_16905): DNA ligase [K01972; EC 6.5.1.2]
